Threonine biosynthesis in Victivallales bacterium CCUG 44730

Genome GCA_002998355.1 (Other_Bacteria); 2 of 3 orthologous groups present.

- SrkA, Homoserine kinase (COG2334; EC 2.7.1.39): C5Q97_01335 (AVM43415.1, 306 aa), C5Q97_06875 (AVM44452.1, 369 aa), C5Q97_08795 (AVM44801.1, 319 aa), C5Q97_11630 (AVM45313.1, 368 aa), C5Q97_19540 (AVM46787.1, 328 aa)
  L-homoserine + ATP = O-phospho-L-homoserine + ADP + H(+)
- ThrC, Threonine synthase (COG0498; EC 4.2.3.1): C5Q97_14305 (AVM45812.1, 430 aa)
  O-phospho-L-homoserine + H2O = L-threonine + phosphate
Not found in this genome: ThrB (COG0083)
